D-alanine biosynthesis in Cellulosimicrobium funkei

Class: Amino-acid biosynthesis. Proteins placed by automatic annotation (unreviewed entries).

Sub-pathway: D-alanine from L-alanine
Step 1 of 1: alanine racemase (EC 5.1.1.1). Genes: SAMN05518682_2400 (A0A1N6SLT0)
  L-alanine = D-alanine [RHEA:20249]
